EMBL GEMs Pedobacter steynii DX4: Transport, extracellular
Organism: Pedobacter steynii DX4
35 reactions and 18 genes.
The model file names no subsystems; reactions are grouped by the subsystem or pathway that their identifiers have in BiGG, VMH, KEGG or MetaCyc, so a group may be only a fragment of its pathway.

1. Acetaldehyde reversible transport (ACALDt)
   Acetaldehyde [extracellular space] ⇌ Acetaldehyde [cytosol]
   Genes: none (spontaneous)

2. N-acetylneuraminate proton symport (ACNAMt2)
   N-Acetylneuraminate [extracellular space] + H+ [extracellular space] → N-Acetylneuraminate [cytosol] + H+ [cytosol]
   Genes: WP_069379188.1

3. 2 oxoglutarate reversible transport via symport (AKGt2r)
   2-Oxoglutarate [extracellular space] + H+ [extracellular space] ⇌ 2-Oxoglutarate [cytosol] + H+ [cytosol]
   Genes: WP_069378381.1 or WP_069379237.1

4. L arganine reversible transport via proton symport (ARGt2r)
   L-Arginine [extracellular space] + H+ [extracellular space] → L-Arginine [cytosol] + H+ [cytosol]
   Genes: WP_069379865.1

5. Benzoate transport (diffusion) (BZt)
   Benzoate [extracellular space] ⇌ Benzoate [cytosol]
   Genes: none (spontaneous)

6. CO2 transporter via diffusion (CO2t)
   CO2 [extracellular space] ⇌ CO2 [cytosol]
   Genes: none (spontaneous)

7. Deoxyadenosine transport in via proton symport (DADNt2)
   Deoxyadenosine [extracellular space] + H+ [extracellular space] → Deoxyadenosine [cytosol] + H+ [cytosol]
   Genes: WP_069381966.1

8. Deoxycytidine transport in via proton symport (DCYTt2)
   Deoxycytidine [extracellular space] + H+ [extracellular space] → Deoxycytidine [cytosol] + H+ [cytosol]
   Genes: WP_069381966.1

9. Deoxyguanosine transport in via proton symport (DGSNt2)
   Deoxyguanosine [extracellular space] + H+ [extracellular space] → Deoxyguanosine [cytosol] + H+ [cytosol]
   Genes: WP_069381966.1

10. Deoxyinosine transport in via proton symport (DINSt2)
   Deoxyinosine [extracellular space] + H+ [extracellular space] → Deoxyinosine [cytosol] + H+ [cytosol]
   Genes: WP_069381966.1

11. D lactate transport via proton symport (D_LACt2)
   H+ [extracellular space] + D-Lactate [extracellular space] ⇌ H+ [cytosol] + D-Lactate [cytosol]

12. Deoxyuridine transport in via proton symport (DURIt2)
   Deoxyuridine [extracellular space] + H+ [extracellular space] → Deoxyuridine [cytosol] + H+ [cytosol]
   Genes: WP_069381966.1

13. Ethanolamine transport via diffusion  extracellular (ETHAt)
   Ethanolamine [extracellular space] ⇌ Ethanolamine [cytosol]

14. L-fucose transport via proton symport (FUCt)
   L-Fucose [extracellular space] + H+ [extracellular space] ⇌ L-Fucose [cytosol] + H+ [cytosol]
   Genes: WP_069378582.1

15. D-glucose transport in via proton symport (GLCt2)
   D-Glucose [extracellular space] + H+ [extracellular space] → D-Glucose [cytosol] + H+ [cytosol]
   Genes: WP_069381065.1

16. Guanosine transport in via proton symport (GSNt2)
   Guanosine [extracellular space] + H+ [extracellular space] → Guanosine [cytosol] + H+ [cytosol]
   Genes: WP_069381966.1

17. Glutathione transport (GTHRDt2)
   Reduced glutathione [extracellular space] → Reduced glutathione [cytosol]

18. H2O transport via diffusion (H2Ot)
   H2O [extracellular space] ⇌ H2O [cytosol]
   Genes: WP_069379708.1 (can also be spontaneous)

19. H2St
   Hydrogen sulfide [extracellular space] ⇌ Hydrogen sulfide [cytosol]
   Genes: none (spontaneous)

20. L-idonate transport via proton symport, reversible (IDONt2r), EC 3.6.3
   H+ [extracellular space] + L-Idonate [extracellular space] ⇌ H+ [cytosol] + L-Idonate [cytosol]
   Genes: WP_069379879.1

21. Potassium reversible transport  via proton symport (Kt2r)
   H+ [extracellular space] + Potassium [extracellular space] → H+ [cytosol] + Potassium [cytosol]
   Genes: WP_069378879.1

22. Lactose transport via proton symport (LCTSt)
   H+ [extracellular space] + Lactose [extracellular space] ⇌ H+ [cytosol] + Lactose [cytosol]

23. Nicotinic acid transport (NACt)
   Nicotinate [extracellular space] → Nicotinate [cytosol]

24. Sodium proton antiporter  HNA is 11 (NAt3_1)
   Sodium [cytosol] + H+ [extracellular space] → H+ [cytosol] + Sodium [extracellular space]
   Genes: WP_069378879.1 or WP_069380130.1 or WP_069380309.1

25. Ammonia reversible transport (NH4t)
   Ammonium [extracellular space] ⇌ Ammonium [cytosol]
   Genes: WP_069379927.1 (can also be spontaneous)

26. NO transport (diffusion) (NOt)
   Nitric oxide [extracellular space] ⇌ Nitric oxide [cytosol]

27. O2 transport  diffusion (O2t)
   O2 [extracellular space] ⇌ O2 [cytosol]
   Genes: none (spontaneous)

28. Phosphate reversible transport via symport (PIt2r)
   H+ [extracellular space] + Phosphate [extracellular space] ⇌ H+ [cytosol] + Phosphate [cytosol]
   Genes: WP_069379320.1

29. L proline reversible transport via proton symport (PROt2r)
   H+ [extracellular space] + L-Proline [extracellular space] ⇌ H+ [cytosol] + L-Proline [cytosol]
   Genes: WP_069377722.1 or WP_069378381.1

30. Putrescine/ornithine antiporter (PTRCORNt7)
   Ornithine [cytosol] + Putrescine [extracellular space] ⇌ Putrescine [cytosol] + Ornithine [extracellular space]
   Genes: WP_069381110.1

31. Spermidine transport out via proton antiport (SPMDt3)
   Spermidine [cytosol] + H+ [extracellular space] → H+ [cytosol] + Spermidine [extracellular space]
   Genes: WP_069379144.1

32. Succinate transport via proton symport (SUCCt2r)
   H+ [extracellular space] + Succinate [extracellular space] ⇌ H+ [cytosol] + Succinate [cytosol]
   Genes: WP_069377597.1 or WP_069379237.1

33. Urea transport via facilitate diffusion (UREAt)
   Urea [extracellular space] ⇌ Urea [cytosol]

34. Uridine transport in via proton symport (URIt2)
   H+ [extracellular space] + Uridine [extracellular space] → H+ [cytosol] + Uridine [cytosol]
   Genes: WP_069381966.1

35. Xanthosine transport in via proton symport (XTSNt2)
   H+ [extracellular space] + Xanthosine [extracellular space] ⇌ H+ [cytosol] + Xanthosine [cytosol]
   Genes: WP_069381966.1